Hydrogen sulfide biosynthesis in Xenorhabdus szentirmaii DSM 16338

Class: Sulfur metabolism. Proteins placed by automatic annotation (unreviewed entries).

Sub-pathway: sulfite from sulfate
Step 1 of 3: sulfate adenylyltransferase (EC 2.7.7.4). Genes: cysN (XSR1_190078, W1IUH7), cysD (XSR1_190079, W1IWD7)
  sulfate + ATP + H(+) = adenosine 5'-phosphosulfate + diphosphate [RHEA:18133]
Step 2 of 3: adenylyl-sulfate kinase (EC 2.7.1.25). Genes: cysC (XSR1_190077, W1IX00)
  adenosine 5'-phosphosulfate + ATP = 3'-phosphoadenylyl sulfate + ADP + H(+) [RHEA:24152]
Step 3 of 3: phosphoadenylyl-sulfate reductase (thioredoxin) (EC 1.8.4.8). Genes: cysH (XSR1_190081, W1IX05)
  [thioredoxin]-disulfide + sulfite + adenosine 3',5'-bisphosphate + 2 H(+) = [thioredoxin]-dithiol + 3'-phosphoadenylyl sulfate [RHEA:11724]

Sub-pathway: hydrogen sulfide from sulfite (NADPH route)
Step 1 of 1: assimilatory sulfite reductase (NADPH) (EC 1.8.1.2). Genes: cysI (XSR1_190082, W1IUI2), cysJ (XSR1_190083, W1IWE3)
  hydrogen sulfide + 3 NADP(+) + 3 H2O = sulfite + 3 NADPH + 4 H(+) [RHEA:13801]
